Organism: Tarenaya hassleriana
Source: MapMan bin assignment (PLAZA 5.0)

Genes assigned to this bin (2):
- THA.LOC104812482
- THA.LOC104819892

MapMan bin: Solute transport > carrier-mediated transport > APC superfamily > SulP family > molybdate transporter (MOT)
Identifier: 24.2.3.1.2
Parent bin: Solute transport > carrier-mediated transport > APC superfamily > SulP family
